One subsystem of EMBL GEMs Luteimonas mephitis DSM 12574, a genome-scale metabolic model of Luteimonas mephitis DSM 12574: 15 reactions and 11 genes.
The model file names no subsystems; reactions are grouped by the subsystem or pathway that their identifiers have in BiGG, VMH, KEGG or MetaCyc, so a group may be only a fragment of its pathway.

1. Adenosylhomocysteinase, EC 3.3.1.1
   S-Adenosyl-L-homocysteine + H2O ⇌ Adenosine + L-Homocysteine  (cytosol)
   Genes: WP_027079175.1

2. Cystathionine beta synthase, EC 4.2.1.22
   L-Homocysteine + L-Serine → L-Cystathionine + H2O  (cytosol)
   Genes: WP_027080910.1

3. Cystathionine g lyase, EC 4.4.1.1
   L-Cystathionine + H2O → 2-Oxobutanoate + L-Cysteine + Ammonium  (cytosol)
   Genes: WP_027080909.1

4. O-succinylhomoserine lyase (L-cysteine), EC 2.5.1.48
   L-Cysteine + O-Succinyl-L-homoserine → L-Cystathionine + H+ + Succinate  (cytosol)
   Genes: WP_027079217.1

5. Cystathionine b-lyase, EC 4.4.1.8
   L-Cystathionine + H2O → L-Homocysteine + Ammonium + Pyruvate  (cytosol)
   Genes: WP_027080416.1

6. Methionine synthase, EC 2.1.1.13
   5-Methyltetrahydrofolate + L-Homocysteine → H+ + L-Methionine + 5,6,7,8-Tetrahydrofolate  (cytosol)
   Genes: WP_027079412.1 or WP_027080350.1

7. Methionine adenosyltransferase, EC 2.5.1.6
   ATP + H2O + L-Methionine → S-Adenosyl-L-methionine + Phosphate + Diphosphate  (cytosol)
   Genes: WP_027079177.1

8. Methionine oxidation (spontaneous)
   Hydrogen peroxide + L-Methionine → H2O + L-Methionine Sulfoxide  (cytosol)
   Genes: none (spontaneous)

9. L-methionine-S-oxide reductase, EC 1.8.4.14
   L-Methionine Sulfoxide + Reduced thioredoxin → H2O + L-Methionine + Oxidized thioredoxin  (cytosol)
   Genes: WP_027079696.1 or WP_051176110.1

10. Methionine oxidation 2 (spontaneous)
   Hydrogen peroxide + L-Methionine → H2O + L-methionine-R-sulfoxide  (cytosol)
   Genes: none (spontaneous)

11. L-methionine-R-sulfoxide reductase, EC 1.8.4.14
   L-methionine-R-sulfoxide + Reduced thioredoxin → H2O + L-Methionine + Oxidized thioredoxin  (cytosol)
   Genes: WP_051176110.1

12. METS, EC 2.1.1.13
   5-Methyltetrahydrofolate + L-Homocysteine → L-Methionine + 5,6,7,8-Tetrahydrofolate  (cytosol)
   Genes: WP_027080350.1

13. Homoserine O trans acetylase, EC 2.3.1.31
   Acetyl-CoA + L-Homoserine ⇌ CoA + O Acetyl L homoserine  (cytosol)
   Genes: WP_027079938.1

14. O acetylhomoserine  thiol  lyase, EC 2.5.1.49
   Hydrogen sulfide + O Acetyl L homoserine → Acetate + H+ + L-Homocysteine  (cytosol)

15. Homoserine O-succinyltransferase, EC 2.3.1.46
   L-Homoserine + Succinyl-CoA → CoA + O-Succinyl-L-homoserine  (cytosol)

Subsystem: Methionine Metabolism